Heme degradation in Mus musculus
Subsystem of Mouse-GEM, a genome-scale metabolic model of Mus musculus, version 2.1.0. It holds 3 reactions and 3 genes.

- 5 H+ + heme + 3 NADPH + 3 O2 -> biliverdin + CO + Fe2+ + 3 H2O + 3 NADP+ in the cytosol. Heme Oxygenase 1 (EC 1.14.14.18), encoded by Hmox1 or Hmox2. PMID 16356137.
- bilirubin-monoglucuronoside + UDP-glucuronate -> bilirubin-bisglucuronoside + UDP in the endoplasmic reticulum. Bilirubin Di-Glucuronide Production (EC 2.4.1.17), encoded by Ugt1a9. PMID 6806320, 19880533.
- bilirubin + UDP-glucuronate <-> bilirubin-monoglucuronoside + UDP in the cytosol. UDP-Glucuronosyltransferase 1-10 Precursor, Cytosol, no gene assigned. PMID 21749716.